MapMan bin: RNA processing > pre-RNA splicing > spliceosome-associated non-snRNP factor activities > SMU splicing factor complex > component SMU2
Species: Zea mays
Database: MapMan bin assignment (MapMan store resource 537)
Identifier: 16.1.4.12.2
Parent bin: RNA processing > pre-RNA splicing > spliceosome-associated non-snRNP factor activities > SMU splicing factor complex

Genes assigned to this bin (2):
- LOC100037818 (suppressors of mec-8 and unc-52)
- LOC103651660 (suppressor of mec-8 and unc-52 protein homolog 2)
